Flp/Tad pili in Candidatus Pristimantibacillus lignocellulolyticus

Genome GCA_023639215.1 (Bacilli); 5 of 12 orthologous groups present.

- CpaA, Flp/Tad pilus assembly peptidase CpaA/TadV (COG4960): NAG76_12870 (URN92742.1, 168 aa)
- CpaB, Flp/Tad pilus assembly protein CpaB/RcpC (COG3745): NAG76_11720 (URN92569.1, 239 aa)
- CpaE, Flp/Tad pilus assembly ATPase CpaE/TadZ, contains N-terminal REC/TadZ_N domain (COG4963): NAG76_11725 (URN92570.1, 294 aa)
- CpaF, Flp/Tad pilus assembly ATPase CpaF/TadA (COG4962): NAG76_11730 (URN92571.1, 403 aa), NAG76_12835 (URN92736.1, 412 aa)
- TadB, Flp/Tad pilus assembly platform protein TadB (COG4965): NAG76_11735 (URN92572.1, 313 aa), NAG76_12840 (URN92737.1, 255 aa), NAG76_12845 (URN96830.1, 290 aa)
Not found in this genome: CpaC (COG4964), Flp (COG3847), RcpB (COG6008), TadC (COG2064), TadD (COG5010), TadE (COG4961), TadF (COG6007)
